One subsystem of EMBL GEMs Aeromicrobium marinum DSM 15272, a genome-scale metabolic model of Aeromicrobium marinum DSM 15272: 7 reactions and 1 gene.
The model file names no subsystems; reactions are grouped by the subsystem or pathway that their identifiers have in BiGG, VMH, KEGG or MetaCyc, so a group may be only a fragment of its pathway.

reaction | equation | compartment | EC | gene rule | PMID
4 hydroxyphenylacetate 3 monooxygenase nadh | H+ + NADH + O2 + 4-Hydroxyphenylacetate => H2O + NAD+ + 3-4-Dihydroxyphenylacetate | cytosol | 1.14.14.9 | - | -
3 4 dihydroxyphenylacetate 2 3 dioxygenase | O2 + 3-4-Dihydroxyphenylacetate => H+ + 2-Hydroxy-5-carboxymethylmuconate-Semialdehyde | cytosol | 1.13.11.15 | - | -
4 carboxy 2 hydroxymuconate 6 semialdehyde dehydrogenase | H2O + NAD+ + 2-Hydroxy-5-carboxymethylmuconate-Semialdehyde => 2 H+ + NADH + 5-Carboxymethyl-2-hydroxymuconate | cytosol | 1.2.1.60 | - | -
5 carboxymethyl 2 hydroxymuconate delta isomerase | 5-Carboxymethyl-2-hydroxymuconate => 5-Carboxy-2-oxohept-3-enedioate | cytosol | 5.3.3.10 | - | -
5 carboxy 2 oxohept 3 enedioate decarboxylation | H+ + 5-Carboxy-2-oxohept-3-enedioate => CO2 + 2-Hydroxyhepta-2-4-dienedioate | cytosol | - | WP_040320198.1 | -
2hh24dd hydratase | H2O + 2-Hydroxyhepta-2-4-dienedioate => 4-Hydroxy-2-ketopimelate | cytosol | - | - | -
4h2kpi Lyase | 4-Hydroxy-2-ketopimelate => Pyruvate + Succinic semialdehyde | cytosol | 4.1.2.52 | - | -

Subsystem: 4 hydroxyphenylacetate catabolism